Gluconeogenesis in Gluconacetobacter diazotrophicus PA1 5 ATCC 49037

Genome GCF_000021325.1 (Alphaproteobacteria); 3 of 6 orthologous groups present.

- PpsA, Phosphoenolpyruvate synthase/pyruvate phosphate dikinase (COG0574; EC 2.7.9.1;EC 2.7.9.2): GDIA_RS10215 (WP_012554089.1, 896 aa)
- PckA, Phosphoenolpyruvate carboxykinase, ATP-dependent (COG1866; EC 4.1.1.49): GDIA_RS06950 (WP_012553754.1, 539 aa)
- SuhB, Archaeal fructose-1,6-bisphosphatase (COG0483; EC 3.1.3.11): GDIA_RS00515 (WP_012225439.1, 274 aa), GDIA_RS02425 (WP_012553150.1, 285 aa), GDIA_RS07495 (WP_041249639.1, 276 aa), GDIA_RS17155 (WP_012227159.1, 262 aa)
Not found in this genome: PckG (COG1274), Fbp (COG0158), FbpC (COG3855)
